Coenzyme A biosynthesis in Taibaiella soli

Class: Cofactor biosynthesis. Proteins placed by automatic annotation (unreviewed entries).

Sub-pathway: CoA from (R)-pantothenate
Step 1 of 5: pantothenate kinase (EC 2.7.1.33). Genes: coaX (DN068_06660, A0A2W2B092)
  (R)-pantothenate + ATP = (R)-4'-phosphopantothenate + ADP + H(+) [RHEA:16373]
Step 3 of 5: phosphopantothenoylcysteine decarboxylase (EC 4.1.1.36); phosphopantothenate--cysteine ligase (CTP) (EC 6.3.2.5). Genes: coaBC (DN068_19340, A0A2W2AU02)
  N-[(R)-4-phosphopantothenoyl]-L-cysteine + H(+) = (R)-4'-phosphopantetheine + CO2 [RHEA:16793]
  (R)-4'-phosphopantothenate + L-cysteine + CTP = N-[(R)-4-phosphopantothenoyl]-L-cysteine + CMP + diphosphate + H(+) [RHEA:19397]
Step 4 of 5: pantetheine-phosphate adenylyltransferase (EC 2.7.7.3). Genes: coaD (DN068_07945, A0A2W2BC39)
  (R)-4'-phosphopantetheine + ATP + H(+) = 3'-dephospho-CoA + diphosphate [RHEA:19801]
Step 5 of 5: dephospho-CoA kinase (EC 2.7.1.24). Genes: coaE (DN068_20115, A0A2W2A719)
  3'-dephospho-CoA + ATP = ADP + CoA + H(+) [RHEA:18245]
